Nitrogen metabolism in Lactobacillus similis DSM 23365 JCM 2765
Subsystem of EMBL GEMs Lactobacillus similis DSM 23365 JCM 2765, a genome-scale metabolic model of Lactobacillus similis DSM 23365 JCM 2765. It holds 3 reactions and 2 genes.
The model file names no subsystems; reactions are grouped by the subsystem or pathway that their identifiers have in BiGG, VMH, KEGG or MetaCyc, so a group may be only a fragment of its pathway.

- ATP + CO2 + Ammonium <-> ADP + Carbamoyl phosphate + 2 H+ in the cytosol. Carbamate kinase (EC 2.7.2.2), encoded by WP_054736690.1 or WP_054736991.1.
- 3 Ubiquinol-8 [cytosol] + 2 H+ [periplasm] + Nitrite [periplasm] -> 3 Ubiquinone-8 [cytosol] + 2 H2O [periplasm] + Ammonium [periplasm]. Nitrite Reductase (Ubiquinole-8, periplasm), no gene assigned.
- 3 Menaquinol 8 [cytosol] + 2 H+ [periplasm] + Nitrite [periplasm] -> 3 Menaquinone 8 [cytosol] + 2 H2O [periplasm] + Ammonium [periplasm]. Nitrite Reductase (Menaquinole-8, periplasm), no gene assigned.